MapMan bin: RNA biosynthesis > transcriptional regulation > MYB  transcription factor superfamily
Species: Dioscorea dumetorum
Database: MapMan bin assignment (PLAZA 5.0)
Identifier: 15.5.2
Parent bin: RNA biosynthesis > transcriptional regulation
Child terms with annotated genes: RNA biosynthesis > transcriptional regulation > MYB  transcription factor superfamily > transcription factor (MYB) (142); RNA biosynthesis > transcriptional regulation > MYB  transcription factor superfamily > transcription factor (MYB-related) (38); RNA biosynthesis > transcriptional regulation > MYB  transcription factor superfamily > transcription factor (GARP) (46); RNA biosynthesis > transcriptional regulation > MYB  transcription factor superfamily > transcription factor (REVEILLE) (8)

RNA biosynthesis > transcriptional regulation > MYB  transcription factor superfamily > transcription factor (MYB) (142):
- DDU914G0077
- DDU151G0031
- DDU344G0011
- DDU445G0176
- DDU693G0665
- DDU897G0001
- DDU550G0633
- DDU379G0002
- DDU550G0802
- DDU550G0548
- DDU274G0182
- DDU002G0505
- DDU524G0043
- DDU175G0005
- DDU506G0179
- DDU256G0080
- DDU637G0125
- DDU613G0838
- DDU256G0450
- DDU801G0029
- DDU550G0268
- DDU900G0011
- DDU314G0068
- DDU049G0326
- DDU743G0110
- DDU718G0009
- DDU775G0160
- DDU512G0232
- DDU687G0005
- DDU689G0214
- DDU612G0041
- DDU914G0005
- DDU137G0016
- DDU556G0051
- DDU407G0596
- DDU256G0628
- DDU440G0003
- DDU479G0161
- DDU407G0016
- DDU917G0002
- DDU739G0410
- DDU353G0014
- DDU693G0858
- DDU049G0220
- DDU272G0390
- DDU106G0003
- DDU208G0001
- DDU027G0098
- DDU879G0110
- DDU509G0141
- DDU520G0008
- DDU272G0031
- DDU495G0007
- DDU556G1261
- DDU034G0012
- DDU033G0004
- DDU135G0005
- DDU149G0015
- DDU059G0061
- DDU256G0787
- DDU102G0182
- DDU004G0006
- DDU550G0746
- DDU765G0004
- DDU477G0314
- DDU370G0002
- DDU550G0469
- DDU600G0008
- DDU477G0183
- DDU550G0028
- DDU616G0009
- DDU385G0006
- DDU693G0053
- DDU049G0470
- DDU033G0013
- DDU430G0081
- DDU650G0019
- DDU556G0441
- DDU002G0369
- DDU344G0018
- DDU256G0709
- DDU643G0122
- DDU051G0026
- DDU049G0501
- DDU314G0127
- DDU550G0613
- DDU613G0245
- DDU059G0327
- DDU002G0056
- DDU176G0002
- DDU637G0142
- DDU256G0347
- DDU582G0017
- DDU274G0406
- DDU895G0005
- DDU139G0019
- DDU002G0234
- DDU274G0480
- DDU407G0307
- DDU526G0008
- DDU521G0185
- DDU743G0152
- DDU002G0167
- DDU272G0170
- DDU034G0011
- DDU756G0009
- DDU815G0009
- DDU788G0001
- DDU176G0008
- DDU153G0019
- DDU526G0046
- DDU059G0215
- DDU699G0005
- DDU693G0072
- DDU049G0008
- DDU681G0282
- DDU002G0623
- DDU403G0004
- DDU540G0004
- DDU445G0132
- DDU049G0309
- DDU902G0007
- DDU341G0007
- DDU326G0008
- DDU285G0011
- DDU059G0312
- DDU336G0015
- DDU022G0003
- DDU059G0063
- DDU879G0155
- DDU512G0237
- DDU822G0006
- DDU914G0008
- DDU556G0913
- DDU440G0235
- DDU407G0290
- DDU512G0191
- DDU049G0379
- DDU693G0566
- DDU421G0121
- DDU049G0023
- DDU302G0009

RNA biosynthesis > transcriptional regulation > MYB  transcription factor superfamily > transcription factor (MYB-related) (38):
- DDU002G0058
- DDU002G0308
- DDU002G0409
- DDU027G0079
- DDU102G0307
- DDU171G0086
- DDU256G0793
- DDU314G0275
- DDU353G0026
- DDU407G0058
- DDU512G0125
- DDU514G0004
- DDU517G0003
- DDU521G0030
- DDU550G0696
- DDU556G0916
- DDU556G0984
- DDU556G1121
- DDU602G0056
- DDU612G0014
- DDU613G0282
- DDU613G0444
- DDU616G0011
- DDU643G0016
- DDU681G0037
- DDU681G0085
- DDU689G0184
- DDU743G0102
- DDU744G0009
- DDU746G0001
- DDU750G0003
- DDU775G0132
- DDU787G0006
- DDU794G0014
- DDU800G0003
- DDU848G0018
- DDU870G0014
- DDU879G0242

RNA biosynthesis > transcriptional regulation > MYB  transcription factor superfamily > transcription factor (GARP) (46):
- DDU272G0395
- DDU613G0551
- DDU552G0010
- DDU732G0044
- DDU336G0008
- DDU272G0131
- DDU049G0109
- DDU556G0869
- DDU274G0071
- DDU354G0005
- DDU002G0229
- DDU479G0294
- DDU477G0130
- DDU477G0073
- DDU556G0384
- DDU565G0335
- DDU359G0011
- DDU059G0076
- DDU550G0005
- DDU174G0021
- DDU521G0090
- DDU613G0544
- DDU389G0069
- DDU274G0193
- DDU407G0122
- DDU550G0117
- DDU689G0157
- DDU049G0068
- DDU565G0253
- DDU915G0017
- DDU693G0362
- DDU049G0135
- DDU506G0042
- DDU539G0056
- DDU389G0087
- DDU612G0011
- DDU556G1077
- DDU063G0028
- DDU556G0855
- DDU102G0129
- DDU311G0007
- DDU059G0230
- DDU110G0017
- DDU766G0019
- DDU872G0006
- DDU689G0225

RNA biosynthesis > transcriptional regulation > MYB  transcription factor superfamily > transcription factor (REVEILLE) (8):
DDU002G0129, DDU002G0397, DDU256G0364, DDU273G0204, DDU318G0011, DDU543G0004, DDU637G0010, DDU689G0391
